Urea cycle in Lachnospiraceae nov ERR171283
Subsystem of AGORA2 Lachnospiraceae nov ERR171283, a genome-scale metabolic model of Lachnospiraceae nov ERR171283, version 2.01. It holds 7 reactions and 8 genes.
Reactions are grouped by the subsystem they have in other AGORA2 strains.

reaction | equation | compartment | EC | gene rule | PMID
N-acetylglutamate synthase | Acetyl-CoA + L-glutamate => N-acetyl-L-glutamate(2-) + CoA + H+ | cytoplasm | 2.3.1.1 | ERR171283.contigs.RAST.CDS.2880 | -
Acetylornithine deacetylase, reversible | N(2)-acetyl-L-ornithine + H2O <=> Acetate + Ornithine | cytoplasm | 3.5.1.14, 3.5.1.16 | ERR171283.contigs.RAST.CDS.996 or ERR171283.contigs.RAST.CDS.1948 or ERR171283.contigs.RAST.CDS.1952 | -
ornithine carbamoyltransferase | Carbamoyl phosphate + Ornithine <=> L-citrulline + H+ + phosphate | cytoplasm | 2.1.3.3 | ERR171283.contigs.RAST.CDS.2595 | -
N-acetyl-g-glutamyl-phosphate reductase | 2-acetamido-5-oxopentanoate + NADP+ + phosphate <=> N-acetyl-L-gamma-glutamyl phosphate(3-) + H+ + NADPH | cytoplasm | 1.2.1.38 | ERR171283.contigs.RAST.CDS.2882 | -
Arginase | L-arginine + H2O => Ornithine + Urea | cytoplasm | 3.5.3.1 | ERR171283.contigs.RAST.CDS.919 | -
L-Glutamate 5-Semialdehyde Dehydratase (Spontaneous) | L-Glutamate 5-semialdehyde => 1-Pyrroline-5-carboxylate + H2O + H+ | cytoplasm | - | - | -
Spermidine Synthase | S-Adenosylmethioninamine + Putrescine => 5-Methylthioadenosine + H+ + Spermidine | cytoplasm | 2.5.1.16 | ERR171283.contigs.RAST.CDS.2437 | -

Genes: ERR171283.contigs.RAST.CDS.2880, ERR171283.contigs.RAST.CDS.996, ERR171283.contigs.RAST.CDS.1948, ERR171283.contigs.RAST.CDS.1952, ERR171283.contigs.RAST.CDS.2882, ERR171283.contigs.RAST.CDS.919, ERR171283.contigs.RAST.CDS.2595, ERR171283.contigs.RAST.CDS.2437